Organism: Certhia familiaris. Proteins placed by automatic annotation (unreviewed entries).

Member: glycogen(starch) synthase (EC 2.4.1.11). Genes: Gys2 (CERFAM_R07116, A0A851S3R8)
  [(1->4)-alpha-D-glucosyl](n) + UDP-alpha-D-glucose = [(1->4)-alpha-D-glucosyl](n+1) + UDP + H(+) [RHEA:18549]
Member: UTP--glucose-1-phosphate uridylyltransferase (EC 2.7.7.9). Genes: Ugp2 (CERFAM_R04955, A0A851S0E9)
  alpha-D-glucose 1-phosphate + UTP + H(+) = UDP-alpha-D-glucose + diphosphate [RHEA:19889]

Pathway: glycogen biosynthesis (glycan biosynthesis) in Certhia familiaris.
